One subsystem of AGORA2 Vibrio rotiferianus DAT722, a genome-scale metabolic model of Vibrio rotiferianus DAT722, version 2.01: 23 reactions and 20 genes.

1. Carbamoyl-Phosphate Synthase (Glutamine-Hydrolysing), EC 6.3.5.5
   2 ATP + L-glutamine + H2O + Bicarbonate → 2 ADP + Carbamoyl phosphate + L-glutamate + 2 H+ + phosphate  (cytosol)
   Genes: Vibrio_rotiferianus_DAT722__.RAST.CDS.4343 and Vibrio_rotiferianus_DAT722__.RAST.CDS.4344

2. aspartate carbamoyltransferase, EC 2.1.3.2
   L-aspartate + Carbamoyl phosphate → N-Carbamoyl-L-aspartate + H+ + phosphate  (cytosol)
   Genes: Vibrio_rotiferianus_DAT722__.RAST.CDS.1901 or Vibrio_rotiferianus_DAT722__.RAST.CDS.1902

3. Dihydroorotase, EC 3.5.2.3
   (S)-dihydroorotate + H2O ⇌ N-Carbamoyl-L-aspartate + H+  (cytosol)
   Genes: Vibrio_rotiferianus_DAT722__.RAST.CDS.664 or Vibrio_rotiferianus_DAT722__.RAST.CDS.602

4. CTP Synthase (Glutamine), EC 6.3.4.2
   ATP + L-glutamine + H2O + UTP → ADP + CTP + L-glutamate + 2 H+ + phosphate  (cytosol)
   Genes: Vibrio_rotiferianus_DAT722__.RAST.CDS.1986

5. dihydoorotic acid dehydrogenase (quinone8), EC 1.3.5.2
   (S)-dihydroorotate + Ubiquinone-8 → Orotate + Ubiquinol-8  (cytosol)
   Genes: Vibrio_rotiferianus_DAT722__.RAST.CDS.3235

6. Orotidine-5-phosphate pyrophosphate phosphoribosyltransferase, EC 2.4.2.10
   Orotate + 5-Phospho-alpha-D-ribose 1-diphosphate → Orotidine 5-phosphate + Diphosphate  (cytosol)
   Genes: Vibrio_rotiferianus_DAT722__.RAST.CDS.4504

7. Orotidine-5-Phosphate Decarboxylase, EC 4.1.1.23
   H+ + Orotidine 5-phosphate → CO2 + UMP  (cytosol)
   Genes: Vibrio_rotiferianus_DAT722__.RAST.CDS.2603

8. dihydroorotic acid (menaquinone-8), EC 1.3.5.2
   (S)-dihydroorotate + Menaquinone 8 → Menaquinol 8 + Orotate  (cytosol)
   Genes: Vibrio_rotiferianus_DAT722__.RAST.CDS.3235

9. Uridine Kinase (ATP:Uridine), EC 2.7.1.213, 2.7.1.48
   ATP + Uridine → ADP + H+ + UMP  (cytosol)
   Genes: Vibrio_rotiferianus_DAT722__.RAST.CDS.2645

10. cytidine kinase (dCTP:Cytidine), EC 2.7.1.48
   Cytidine + dCTP → CMP + dCDP + H+  (cytosol)
   Genes: Vibrio_rotiferianus_DAT722__.RAST.CDS.2645

11. cytidine kinase (dUTP:Cytidine), EC 2.7.1.48
   Cytidine + dUTP → CMP + dUDP + H+  (cytosol)
   Genes: Vibrio_rotiferianus_DAT722__.RAST.CDS.2645

12. cytidine kinase (dATP:Cytidine), EC 2.7.1.48
   Cytidine + dATP → CMP + dADP + H+  (cytosol)
   Genes: Vibrio_rotiferianus_DAT722__.RAST.CDS.2645

13. cytidine kinase (dGTP:Cytidine), EC 2.7.1.48
   Cytidine + dGTP → CMP + dGDP + H+  (cytosol)
   Genes: Vibrio_rotiferianus_DAT722__.RAST.CDS.2645

14. cytidine kinase (dTTP:Cytidine), EC 2.7.1.48
   Cytidine + dTTP → CMP + dTDP + H+  (cytosol)
   Genes: Vibrio_rotiferianus_DAT722__.RAST.CDS.2645

15. uridine kinase (GTP:Uridine), EC 2.7.1.48
   GTP + Uridine → GDP + H+ + UMP  (cytosol)
   Genes: Vibrio_rotiferianus_DAT722__.RAST.CDS.2645

16. uridine kinase (ITP:Uridine), EC 2.7.1.48
   ITP(3-) + Uridine → H+ + IDP(3-) + UMP  (cytosol)
   Genes: Vibrio_rotiferianus_DAT722__.RAST.CDS.2645

17. uridine kinase (UTP:Uridine), EC 2.7.1.48
   Uridine + UTP → H+ + UDP + UMP  (cytosol)
   Genes: Vibrio_rotiferianus_DAT722__.RAST.CDS.2645

18. uridine kinase (dCTP:Uridine), EC 2.7.1.48
   dCTP + Uridine → dCDP + H+ + UMP  (cytosol)
   Genes: Vibrio_rotiferianus_DAT722__.RAST.CDS.2645

19. uridine kinase (dUTP:Uridine), EC 2.7.1.48
   dUTP + Uridine → dUDP + H+ + UMP  (cytosol)
   Genes: Vibrio_rotiferianus_DAT722__.RAST.CDS.2645

20. uridine kinase (dATP:Uridine), EC 2.7.1.48
   dATP + Uridine → dADP + H+ + UMP  (cytosol)
   Genes: Vibrio_rotiferianus_DAT722__.RAST.CDS.2645

21. uridine kinase (dGTP:Uridine), EC 2.7.1.48
   dGTP + Uridine → dGDP + H+ + UMP  (cytosol)
   Genes: Vibrio_rotiferianus_DAT722__.RAST.CDS.2645

22. uridine kinase (dTTP:Uridine), EC 2.7.1.48
   dTTP + Uridine → dTDP + H+ + UMP  (cytosol)
   Genes: Vibrio_rotiferianus_DAT722__.RAST.CDS.2645

23. yUMP synthetase, EC 4.2.1.70
   alpha-D-Ribose 5-phosphate + uracil ⇌ H2O + Pseudouridine 5-phosphate  (cytosol)
   Genes: (Vibrio_rotiferianus_DAT722__.RAST.CDS.2485 and Vibrio_rotiferianus_DAT722__.RAST.CDS.2096) or (Vibrio_rotiferianus_DAT722__.RAST.CDS.4150 and (Vibrio_rotiferianus_DAT722__.RAST.CDS.2682 or Vibrio_rotiferianus_DAT722__.RAST.CDS.2487) and Vibrio_rotiferianus_DAT722__.RAST.CDS.1926 and Vibrio_rotiferianus_DAT722__.RAST.CDS.3707 and Vibrio_rotiferianus_DAT722__.RAST.CDS.2638 and Vibrio_rotiferianus_DAT722__.RAST.CDS.3542)

Genes: Vibrio_rotiferianus_DAT722__.RAST.CDS.1901, Vibrio_rotiferianus_DAT722__.RAST.CDS.1902, Vibrio_rotiferianus_DAT722__.RAST.CDS.4343, Vibrio_rotiferianus_DAT722__.RAST.CDS.4344, Vibrio_rotiferianus_DAT722__.RAST.CDS.1986, Vibrio_rotiferianus_DAT722__.RAST.CDS.3235, Vibrio_rotiferianus_DAT722__.RAST.CDS.664, Vibrio_rotiferianus_DAT722__.RAST.CDS.602, Vibrio_rotiferianus_DAT722__.RAST.CDS.2603, Vibrio_rotiferianus_DAT722__.RAST.CDS.4504, Vibrio_rotiferianus_DAT722__.RAST.CDS.2645, Vibrio_rotiferianus_DAT722__.RAST.CDS.2485, Vibrio_rotiferianus_DAT722__.RAST.CDS.2096, Vibrio_rotiferianus_DAT722__.RAST.CDS.4150, Vibrio_rotiferianus_DAT722__.RAST.CDS.2682, Vibrio_rotiferianus_DAT722__.RAST.CDS.2487, Vibrio_rotiferianus_DAT722__.RAST.CDS.1926, Vibrio_rotiferianus_DAT722__.RAST.CDS.3707, Vibrio_rotiferianus_DAT722__.RAST.CDS.2638, Vibrio_rotiferianus_DAT722__.RAST.CDS.3542

Subsystem: Pyrimidine synthesis